KBase model GCF_000283555.1: Alternate Carbon Metabolism
Organism: Candidatus Arthromitus sp. SFB-rat-Yit
4 reactions and 3 genes.
The model file names no subsystems; reactions are grouped by the subsystem or pathway that their identifiers have in BiGG, VMH, KEGG or MetaCyc, so a group may be only a fragment of its pathway.

1. Lactose galactohydrolase (rxn00816_c0), EC 3.2.1.108, 3.2.1.23
   H2O + LACT <-> D-Glucose + Galactose  (cytosol)
   Genes: RATSFB_RS00715

2. D-Mannitol-1-phosphate:NAD+ 5-oxidoreductase (rxn00546_c0), EC 1.1.1.17
   NAD + D-mannitol-1-phosphate <-> NADH + H+ + D-fructose-6-phosphate  (cytosol)
   Genes: RATSFB_RS00850

3. Arbutin 6-phosphate glucohydrolase (rxn08025_c0), EC 3.2.1.86
   H2O + Arbutin-6P <-> D-glucose-6-phosphate + Quinol  (cytosol)
   Genes: RATSFB_RS04565

4. allantoate amidohydrolase (rxn08114_c0), EC 3.5.3.9
   CO2 + 2 NH3 + Ureidoglycolate -> 2 H2O + 2 H+ + Allantoate  (cytosol)

Genes: RATSFB_RS00715, RATSFB_RS00850, RATSFB_RS04565